# RNA processing > organelle machinery > RNA modification > C-to-U RNA editing > PPR-type RNA editing factor activities > RNA editing factor (MEF1)

Organism: Beta vulgaris
Source: MapMan bin assignment (PLAZA 5.0)

Genes assigned to this bin (1):
- EL10Ac2g02834

Identifier: 16.11.3.3.4.3
Parent bin: RNA processing > organelle machinery > RNA modification > C-to-U RNA editing > PPR-type RNA editing factor activities
